Organism: Aquilegia oxysepala
Source: MapMan bin assignment (PLAZA 5.0)

Genes assigned to this bin (3):
- Aqoxy1G00371
- Aqoxy1G00902
- Aqoxy3G03896

MapMan bin: Phytohormone action > ethylene > perception and signal transduction > signal modulator (ARGOS)
Identifier: 11.5.2.4
Parent bin: Phytohormone action > ethylene > perception and signal transduction
